Multi-process regulation > phosphatidylinositol and inositol phosphate system > degradation > myo-inositol-1-phosphate phosphatase
Sorghum bicolor, MapMan bin assignment (PLAZA 5.0)

Identifier: 27.5.2.1
Parent bin: Multi-process regulation > phosphatidylinositol and inositol phosphate system > degradation

Genes assigned to this bin (1):
- LOC8063002 (inositol monophosphatase 3)
